MapMan bin: Protein biosynthesis > ribosome biogenesis > rRNA biosynthesis > ITS2 rRNA removal > pre-rRNA cleavage factor (LAS1)
Species: Panicum hallii
Database: MapMan bin assignment (PLAZA 5.0)
Identifier: 17.1.1.9.1
Parent bin: Protein biosynthesis > ribosome biogenesis > rRNA biosynthesis > ITS2 rRNA removal

Genes assigned to this bin (2):
- Pahal.5G119600
- Pahal.5G117300
